Organism: Phytoactinopolyspora alkaliphila. Proteins placed by automatic annotation (unreviewed entries).

Member: glycine hydroxymethyltransferase (EC 2.1.2.1). Genes: glyA (G1H11_02920, A0A6N9YGX2)
  (6R)-5,10-methylene-5,6,7,8-tetrahydrofolate + glycine + H2O = (6S)-5,6,7,8-tetrahydrofolate + L-serine [RHEA:15481]
Member: methylenetetrahydrofolate reductase (NADH) (EC 1.5.1.54); methylenetetrahydrofolate reductase [NAD(P)H] (EC 1.5.1.20). Genes: G1H11_02325 (A0A6N9YGF6), metF (G1H11_19705, A0A6N9YRF4)
  (6S)-5-methyl-5,6,7,8-tetrahydrofolate + NAD(+) = (6R)-5,10-methylene-5,6,7,8-tetrahydrofolate + NADH + H(+) [RHEA:19821]
Member: formate--tetrahydrofolate ligase (EC 6.3.4.3). Genes: fhs (G1H11_02320, A0A6N9YGT4)
  (6S)-5,6,7,8-tetrahydrofolate + formate + ATP = (6R)-10-formyltetrahydrofolate + ADP + phosphate [RHEA:20221]
Member: methylenetetrahydrofolate dehydrogenase (NADP(+)) (EC 1.5.1.5); methenyltetrahydrofolate cyclohydrolase (EC 3.5.4.9). Genes: folD (G1H11_06875, A0A6N9YJ93)
  (6R)-5,10-methylene-5,6,7,8-tetrahydrofolate + NADP(+) = (6R)-5,10-methenyltetrahydrofolate + NADPH [RHEA:22812]
  (6R)-5,10-methenyltetrahydrofolate + H2O = (6R)-10-formyltetrahydrofolate + H(+) [RHEA:23700]

Pathway: tetrahydrofolate interconversion (one-carbon metabolism) in Phytoactinopolyspora alkaliphila.
